Carbohydrate-active enzymes of one genome, by CAZy family (locus or protein name [GenBank protein]).
Glycoside Hydrolases (GH) in 22 proteins; GlycosylTransferases (GT) in 30 proteins; Carbohydrate Esterases (CE) in 3 proteins; Auxiliary Activitys (AA) in 1 proteins; Carbohydrate-Binding Modules (CBM) in 3 proteins

GH2 (1): JW294_17040 (EbgA) [QSB76042.1]
GH3 (2): JW294_08915 [QSB78160.1]; JW294_18180 (NagZ) [QSB76236.1]
GH23 (4): JW294_03765 (MltF) [QSB77223.1]; JW294_08660 (SltY) [QSB78115.1]; JW294_06185 (MltC) [QSB77663.1]; JW294_19230 [QSB76432.1]
GH23+CBM50+CBM50 (1): JW294_06955 (MltD) [QSB77801.1]
GH24 (6): JW294_17530 [QSB76122.1]; JW294_02365 [QSB76973.1]; JW294_18430 [QSB76281.1]; JW294_09295 [QSB78224.1]; JW294_19515 [QSB76481.1]; JW294_02590 [QSB77012.1]
GH32 (1): JW294_14130 (fragment) [QSB75502.1]
GH73 (1): JW294_03230 (FlgJ) [QSB77124.1]
GH102 (1): JW294_08220 (MltA) [QSB78034.1]
GH103 (1): JW294_01140 [QSB76748.1]
GHnc (4): JW294_06380 [QSB77700.1]; JW294_00280 [QSB74742.1]; JW294_13555 [QSB75404.1]; JW294_18145 (MltG) [QSB76229.1]
GT2 (5): JW294_19090 [QSB76405.1]; JW294_19295 (ArnC) [QSB76443.1]; JW294_10535 [QSB74877.1]; JW294_10555 [QSB78514.1]; JW294_03045 [QSB77091.1]
GT4 (4): JW294_02290 [QSB76964.1]; JW294_10520 [QSB74874.1]; JW294_10515 [QSB74873.1]; JW294_02205 [QSB76948.1]
GT9 (3): JW294_10525 (RfaQ) [QSB74875.1]; JW294_10505 (RfaC) [QSB74871.1]; JW294_10500 (RfaF) [QSB74870.1]
GT19 (1): JW294_08055 (LpxB) [QSB78002.1]
GT25 (1): JW294_14705 (fragment) [QSB75608.1]
GT26 (1): JW294_12315 (RffM) [QSB75183.1]
GT28 (1): JW294_16580 (MurG) [QSB75958.1]
GT30 (1): JW294_10530 (WaaA) [QSB74876.1]
GT51 (5): JW294_11375 (MrcA) [QSB75018.1]; JW294_07100 (MrcB) [QSB77826.1]; JW294_14800 (PbpC) [QSB75627.1]; JW294_14660 (MtgA) [QSB75601.1]; JW294_03625 (PbpC) [QSB77197.1]
GT56 (1): JW294_12305 [QSB75181.1]
GT83 (2): JW294_19310 (ArnT) [QSB76446.1]; JW294_19325 (ArnT) [QSB76448.1]
GT101 (1): JW294_10665 (fragment) [QSB74900.1]
GT119 (2): JW294_05645 (MrdB) [QSB77568.1]; JW294_16575 (FtsW) [QSB75957.1]
GT120 (1): JW294_12310 (WzyE) [QSB75182.1]
GT121 (1): JW294_10550 [QSB74880.1]
CE9 (2): JW294_05480 (NagA) [QSB77542.1]; JW294_16150 (NagA) [QSB75876.1]
CE11 (1): JW294_16610 (LpxC) [QSB75964.1]
AA10 (1): JW294_11035 [QSB74964.1]
CBM50 (2): JW294_01305 (MepM) [QSB78422.1]; JW294_07895 (NlpD) [QSB77978.1]

Together, these records describe Morganella morganii MM48659.